Organism: Companilactobacillus alimentarius DSM 20249, genome GCF_002849895.1 (Bacilli); 1 of 8 orthologous groups of one pathway present.

- UbiE, Ubiquinone/menaquinone biosynthesis C-methylase UbiE/MenG (COG2226): LA20249_RS04315 (WP_057740024.1, 242 aa), LA20249_RS06905 (WP_235806723.1, 243 aa), LA20249_RS07300 (WP_057737132.1, 237 aa)
Not found in this genome: CypX (COG2124), BioW (COG1424), BioF (COG0156), BioA (COG0161), BioD (COG0132), BioB (COG0502), BirA2 (COG0340)

Pathway or system: Biotin biosynthesis.
